Histidine metabolism in Acidovorax valerianellae DSM 16619
Subsystem of EMBL GEMs Acidovorax valerianellae DSM 16619, a genome-scale metabolic model of Acidovorax valerianellae DSM 16619. It holds 15 reactions and 18 genes.
The model file names no subsystems; reactions are grouped by the subsystem or pathway that their identifiers have in BiGG, VMH, KEGG or MetaCyc, so a group may be only a fragment of its pathway.

- ATP + Alpha-D-Ribose 5-phosphate <-> AMP + H+ + 5-Phospho-alpha-D-ribose 1-diphosphate in the cytosol. Phosphoribosylpyrophosphate synthetase (EC 2.7.6.1), encoded by WP_092741181.1.
- ATP + 5-Phospho-alpha-D-ribose 1-diphosphate -> Diphosphate + 1-(5-Phosphoribosyl)-ATP in the cytosol. ATP phosphoribosyltransferase (EC 2.4.2.17), encoded by WP_092743237.1.
- H2O + 1-(5-Phosphoribosyl)-ATP -> H+ + Diphosphate + 1-(5-Phosphoribosyl)-AMP in the cytosol. Phosphoribosyl-ATP pyrophosphatase (EC 3.6.1.31), encoded by WP_092743561.1.
- H2O + 1-(5-Phosphoribosyl)-AMP -> 1-(5-Phosphoribosyl)-5-[(5-phosphoribosylamino)methylideneamino]imidazole-4-carboxamide in the cytosol. Phosphoribosyl-AMP cyclohydrolase (EC 3.5.4.19), encoded by WP_092743193.1.
- 1-(5-Phosphoribosyl)-5-[(5-phosphoribosylamino)methylideneamino]imidazole-4-carboxamide <-> 5-[(5-phospho-1-deoxyribulos-1-ylamino)methylideneamino]-1-(5-phosphoribosyl)imidazole-4-carboxamide in the cytosol. 1-(5-phosphoribosyl)-5-[(5-phosphoribosylamino)methylideneamino)imidazole-4-carboxamide isomerase (EC 5.3.1.16), encoded by WP_092743217.1.
- L-Glutamine + 5-[(5-phospho-1-deoxyribulos-1-ylamino)methylideneamino]-1-(5-phosphoribosyl)imidazole-4-carboxamide -> 5-Amino-1-(5-Phospho-D-ribosyl)imidazole-4-carboxamide + D-erythro-1-(Imidazol-4-yl)glycerol 3-phosphate + L-Glutamate + H+ in the cytosol. Imidazole-glycerol-3-phosphate synthase (EC 4.1.3.-), encoded by WP_092743195.1 and WP_092743219.1.
- D-erythro-1-(Imidazol-4-yl)glycerol 3-phosphate -> H2O + 3-(Imidazol-4-yl)-2-oxopropyl phosphate in the cytosol. Imidazoleglycerol-phosphate dehydratase (EC 4.2.1.19), encoded by WP_092743221.1.
- L-Glutamate + 3-(Imidazol-4-yl)-2-oxopropyl phosphate -> 2-Oxoglutarate + L-Histidinol phosphate in the cytosol. Histidinol-phosphate transaminase (EC 2.6.1.9), encoded by WP_092743223.1.
- H2O + L-Histidinol phosphate -> L-Histidinol + Phosphate in the cytosol. Histidinol-phosphatase (EC 3.1.3.15), encoded by WP_092745348.1 or WP_092746055.1.
- H2O + L-Histidinol + 2 NAD+ -> 3 H+ + L-Histidine + 2 NADH in the cytosol. Histidinol dehydrogenase (EC 1.1.1.23), encoded by WP_092743233.1.
- L-Histidine -> Ammonium + Urocanate in the cytosol. Histidase r (EC 4.3.1.3), encoded by WP_092739752.1.
- H2O + Urocanate -> 4-Imidazolone-5-propanoate in the cytosol. Urocanase (EC 4.2.1.49), encoded by WP_092739750.1.
- H2O + 4-Imidazolone-5-propanoate -> H+ + N-Formimidoyl-L-glutamate in the cytosol. Imidazolonepropionase (EC 3.5.2.7), encoded by WP_092739738.1 or WP_092744889.1.
- 2 H+ + H2O + N-Formimidoyl-L-glutamate -> Ammonia + N-Formyl-L-glutamate in the cytosol. FORGLUIH (EC 3.5.3.13), encoded by WP_092739736.1.
- H2O + N-Formyl-L-glutamate -> Formate + L-Glutamate + 2 H+ in the cytosol. N-Formyl-L-glutamate amidohydrolase (EC 3.5.1.68), encoded by WP_092740084.1.